Organism: Metapseudomonas resinovorans NBRC 106553. Proteins placed by automatic annotation (unreviewed entries).

Other members. Genes: PCA10_27690 (S6AVL5), PCA10_55510 (S6AXR6), rubA (PCA10_01320, S6B9W0), PCA10_55520 (S6BQH4)

Pathway: alkane degradation (hydrocarbon metabolism) in Metapseudomonas resinovorans NBRC 106553.
